Propanoate degradation in Nakamurella panacisegetis

Class: Organic acid metabolism. Proteins placed by automatic annotation (unreviewed entries).

Member: aconitate hydratase (EC 4.2.1.3). Genes: SAMN04515671_4072 (A0A1H0SEZ5)
  citrate = D-threo-isocitrate [RHEA:10336]
Member: 3-isopropylmalate dehydratase (EC 4.2.1.33). Genes: leuC (SAMN04515671_0250, A0A1H0HWX1)
  (2R,3S)-3-isopropylmalate = (2S)-2-isopropylmalate [RHEA:32287]
